Molybdopterin biosynthesis in Halosimplex carlsbadense 2-9-1

Class: Cofactor biosynthesis. Proteins placed by automatic annotation (unreviewed entries).

Member: GTP 3',8-cyclase (EC 4.1.99.22). Genes: moaA (C475_10228, M0CT51)
  GTP + AH2 + S-adenosyl-L-methionine = (8S)-3',8-cyclo-7,8-dihydroguanosine 5'-triphosphate + 5'-deoxyadenosine + L-methionine + A + H(+) [RHEA:49576]
Member: cyclic pyranopterin monophosphate synthase (EC 4.6.1.17). Genes: moaC (C475_18103, M0CGQ4)
  (8S)-3',8-cyclo-7,8-dihydroguanosine 5'-triphosphate = cyclic pyranopterin phosphate + diphosphate [RHEA:49580]
Other members. Genes: C475_17303 (M0CGB1), C475_11380 (M0CNJ0), C475_11375 (M0CSH9)
